Protein translocation > nucleus > nuclear pore complex (NPC) > central subcomplex > nucleoporin (NUP58)
Zea mays, MapMan bin assignment (MapMan store resource 537)

Identifier: 23.5.1.6.3
Parent bin: Protein translocation > nucleus > nuclear pore complex (NPC) > central subcomplex

Genes assigned to this bin (3):
- LOC100194061 (nucleoporin p58/p45)
- LOC100282882 (nucleoporin p58/p45)
- LOC103645634 (nuclear pore complex protein NUP58)
